Protein biosynthesis > ribosome biogenesis > large ribosomal subunit (LSU) > LSU proteome > component RPL29
Pisum sativum, MapMan bin assignment (PLAZA 5.0)

Identifier: 17.1.2.1.30
Parent bin: Protein biosynthesis > ribosome biogenesis > large ribosomal subunit (LSU) > LSU proteome

Genes assigned to this bin (2):
- Psat0s5290g0080
- Psat4g023480
